A KEGG organism pathway
Organism: Canis lupus familiaris (dog) (Eukaryotes > Animals > Mammals > Carnivora)
Genes are placed on KEGG's reference pathway by orthology. The organism may not use every step.

[Reaction sequence 1 (genes listed for only part of it)]
1. L-Aspartate => Iminoaspartate. L-Aspartate + NAD+ <=> Iminoaspartate + NADH + H+ (R07410, EC 1.4.1.21). Catalysed by aspartate dehydrogenase: ASPDH (611841). Alternatively: L-Aspartate + NADP+ <=> Iminoaspartate + NADPH + H+ (R07407, EC 1.4.1.21). Catalysed by aspartate dehydrogenase: ASPDH.
2. Iminoaspartate => Quinolinate. Reaction R04292. No gene is listed for this step.
3. Quinolinate => Nicotinate D-ribonucleotide. Nicotinate D-ribonucleotide + Diphosphate + CO2 <=> Quinolinate + 5-Phospho-alpha-D-ribose 1-diphosphate (R03348, EC 2.4.2.19). Catalysed by nicotinate-nucleotide pyrophosphorylase (carboxylating): QPRT (607664).
4. Nicotinate D-ribonucleotide <=> Deamino-NAD+. ATP + Nicotinate D-ribonucleotide <=> Diphosphate + Deamino-NAD+ (R03005, EC 2.7.7.1, 2.7.7.18). Catalysed by nicotinamide mononucleotide adenylyltransferase: NMNAT1 (100856724), NMNAT3 (477091), NMNAT2 (610576).
5. Deamino-NAD+ => NAD+. ATP + Deamino-NAD+ + L-Glutamine + H2O <=> AMP + Diphosphate + NAD+ + L-Glutamate (R00257, EC 6.3.5.1). Catalysed by NAD+ synthase (glutamine-hydrolysing): NADSYN1 (483674).

[Further reactions]
* Nicotinate D-ribonucleotide <=> Nicotinate. Nicotinate D-ribonucleotide + Diphosphate + ADP + Orthophosphate <=> Nicotinate + 5-Phospho-alpha-D-ribose 1-diphosphate + ATP + H2O + H+ (R01724, EC 6.3.4.21). Catalysed by nicotinate phosphoribosyltransferase: NAPRT (609412).
* Nicotinate D-ribonucleotide => Nicotinate D-ribonucleoside. Nicotinate D-ribonucleotide + H2O <=> Nicotinate D-ribonucleoside + Orthophosphate (R03346, EC 3.1.3.5). Catalysed by 5'-nucleotidase: NT5C1B (100856179), 106559724, NT5C2 (477809), NT5C1A (482463), NT5C (483309), NT5M (609545); 5'-nucleotidase: NT5E (474984).
* Nicotinate D-ribonucleoside <=> Nicotinate. Nicotinate D-ribonucleoside + Orthophosphate <=> Nicotinate + alpha-D-Ribose 1-phosphate + H+ (R02295, EC 2.4.2.1). Catalysed by purine-nucleoside phosphorylase: PNP (475393).
* Nicotinate D-ribonucleoside => Nicotinate D-ribonucleotide. Nicotinate D-ribonucleotide + ADP <=> Nicotinate D-ribonucleoside + ATP (R03347, EC 2.7.1.173). Catalysed by nicotinamide/nicotinate riboside kinase: NMRK1 (484162).
* Deamino-NAD+ => Nicotinate D-ribonucleotide. Deamino-NAD+ + H2O <=> AMP + Nicotinate D-ribonucleotide (R03004, EC 3.6.1.22, 3.6.1.9). Catalysed by ectonucleotide pyrophosphatase/phosphodiesterase family member 1/3: ENPP1 (100856150), ENPP3 (474820); NAD+ diphosphatase: NUDT13 (479243), NUDT12 (488881).
* NAD+ => Nicotinamide. NAD+ + H2O <=> Nicotinamide + ADP-ribose (R00102, EC 3.2.2.6). Catalysed by ADP-ribosyl cyclase 1: CD38 (403756); NAD(+) hydrolase SARM1: SARM1 (491165).
* Nicotinamide => 1-Methylnicotinamide. S-Adenosyl-L-methionine + Nicotinamide + H+ <=> S-Adenosyl-L-homocysteine + 1-Methylnicotinamide (R01269, EC 2.1.1.1). Catalysed by nicotinamide N-methyltransferase: NNMT (489396), 489397.
* 1-Methylnicotinamide => N1-Methyl-4-pyridone-5-carboxamide. 1-Methylnicotinamide + Oxygen + H2O <=> N1-Methyl-4-pyridone-5-carboxamide + Hydrogen peroxide + H+ (R04085, EC 1.2.3.1). Catalysed by aldehyde oxidase: AOX4 (488467), AOX2 (608849).
* 1-Methylnicotinamide => N1-Methyl-2-pyridone-5-carboxamide. 1-Methylnicotinamide + Oxygen + H2O <=> N1-Methyl-2-pyridone-5-carboxamide + Hydrogen peroxide + H+ (R08408, EC 1.2.3.1). Catalysed by aldehyde oxidase: AOX4, AOX2.
* NAD+ => Nicotinamide D-ribonucleotide. NAD+ + H2O <=> AMP + Nicotinamide D-ribonucleotide (R00103, EC 3.6.1.22, 3.6.1.9). Catalysed by ectonucleotide pyrophosphatase/phosphodiesterase family member 1/3: ENPP1, ENPP3; NAD+ diphosphatase: NUDT13, NUDT12.
* Nicotinamide D-ribonucleotide <=> NAD+. ATP + Nicotinamide D-ribonucleotide <=> Diphosphate + NAD+ (R00137, EC 2.7.7.1, 2.7.7.18). Catalysed by nicotinamide mononucleotide adenylyltransferase: NMNAT1, NMNAT3, NMNAT2.
* NAD+ => NADP+. ATP + NAD+ <=> ADP + NADP+ (R00104, EC 2.7.1.23). Catalysed by NAD+ kinase: NADK (489589), NADK2 (612569).
* NADP+ => Nicotinamide. NADP+ + Nicotinate <=> Nicotinamide + Nicotinic acid adenine dinucleotide phosphate (R00119, EC 2.4.99.20). Catalysed by ADP-ribosyl cyclase 1: CD38.
* NAD+ => Nicotinamide. NAD+ + Histone N6-acetyl-L-lysine + H2O <=> Nicotinamide + Histone-L-lysine + O-Acetyl-ADP-ribose + H+ (R10633, EC 2.3.1.286). Catalysed by NAD-dependent protein deacetylase sirtuin 1: SIRT1 (489012); NAD-dependent protein deacetylase sirtuin 2: SIRT2 (612558); NAD-dependent protein deacetylase sirtuin 3: SIRT3 (475933); NAD-dependent protein deacetylase/lipoamidase sirtuin 4: SIRT4 (477507); NAD-dependent protein deacetylase sirtuin 5: SIRT5 (478726); NAD-dependent protein deacetylase sirtuin 6: SIRT6 (485045); NAD-dependent protein deacetylase sirtuin 7: SIRT7 (483371).
* NAD+ => Nicotinamide. NAD+ + Protein N6-acetyl-L-lysine + H2O <=> Nicotinamide + Protein lysine + O-Acetyl-ADP-ribose + H+ (R10634, EC 2.3.1.286). Catalysed by NAD-dependent protein deacetylase sirtuin 1: SIRT1; NAD-dependent protein deacetylase sirtuin 2: SIRT2; NAD-dependent protein deacetylase sirtuin 3: SIRT3; NAD-dependent protein deacetylase/lipoamidase sirtuin 4: SIRT4; NAD-dependent protein deacetylase sirtuin 5: SIRT5; NAD-dependent protein deacetylase sirtuin 6: SIRT6; NAD-dependent protein deacetylase sirtuin 7: SIRT7.
* NAD+ <=> NADP+. NADPH + NAD+ + H+ <=> NADP+ + NADH + H+ (R13176, EC 7.1.1.1). Catalysed by proton-translocating NAD(P)+ transhydrogenase: NNT (479342).
* Nicotinamide D-ribonucleotide <=> Nicotinamide. Nicotinamide D-ribonucleotide + Diphosphate <=> Nicotinamide + 5-Phospho-alpha-D-ribose 1-diphosphate (R01271, EC 2.4.2.12). Catalysed by nicotinamide phosphoribosyltransferase: NAMPT (100856598).
* Nicotinamide D-ribonucleotide => Nicotinamide-beta-riboside. Nicotinamide D-ribonucleotide + H2O <=> Nicotinamide-beta-riboside + Orthophosphate (R02323, EC 3.1.3.5). Catalysed by 5'-nucleotidase: NT5C1B, 106559724, NT5C2, NT5C1A, NT5C, NT5M; 5'-nucleotidase: NT5E.
* Nicotinamide-beta-riboside <=> Nicotinamide. Nicotinamide-beta-riboside + Orthophosphate <=> Nicotinamide + alpha-D-Ribose 1-phosphate (R02294, EC 2.4.2.1). Catalysed by purine-nucleoside phosphorylase: PNP.
* Nicotinamide-beta-riboside => Nicotinamide D-ribonucleotide. ATP + Nicotinamide-beta-riboside <=> ADP + Nicotinamide D-ribonucleotide (R02324, EC 2.7.1.22). Catalysed by nicotinamide/nicotinate riboside kinase: NMRK1.

The pathway described above: Nicotinate and nicotinamide metabolism - Canis lupus familiaris (dog)
KEGG pathway cfa00760
Class: Metabolism > Metabolism of cofactors and vitamins

[Modules complete in this genome]
* NAD biosynthesis, tryptophan => quinolinate => NAD (M00912)
